# Protein biosynthesis > ribosome biogenesis > large ribosomal subunit (LSU) > LSU proteome > component RPL11

Organism: Lonicera japonica
Source: MapMan bin assignment (PLAZA 5.0)

Genes assigned to this bin (4):
- Lj1A1174T74
- Lj1A677T62
- Lj6P493T14
- Lj8C100G12

Identifier: 17.1.2.1.11
Parent bin: Protein biosynthesis > ribosome biogenesis > large ribosomal subunit (LSU) > LSU proteome
